Araha.6346s0001 targets
Arabidopsis halleri, PlantRegMap

Method: promoter scan with the factor's binding motif, no further support

Genes with the motif in their promoter (183):
Araha.0018s0017, Araha.0122s0001, Araha.0293s0001, Araha.0303s0005, Araha.0550s0042, Araha.0620s0015, Araha.0632s0006, Araha.0746s0008, Araha.0765s0006, Araha.0811s0001, Araha.0971s0005, Araha.10079s0002, Araha.10079s0003, Araha.10230s0001, Araha.1049s0007, Araha.10817s0009, Araha.1084s0049, Araha.1089s0004, Araha.10914s0004, Araha.10976s0012, Araha.11372s0002, Araha.1138s0018, Araha.11551s0019, Araha.11658s0006, Araha.11756s0056,
Araha.12133s0013, Araha.12494s0003, Araha.1252s0018, Araha.12666s0020, Araha.12817s0005, Araha.1306s0005, Araha.13070s0001, Araha.13072s0001, Araha.13266s0005, Araha.13428s0007, Araha.13581s0001, Araha.13599s0001, Araha.13820s0002, Araha.1416s0008, Araha.14972s0003, Araha.15333s0001, Araha.15426s0002, Araha.15521s0021, Araha.15705s0009, Araha.1578s0025, Araha.1578s0026, Araha.1589s0003, Araha.15938s0001, Araha.16118s0005, Araha.16324s0006,
Araha.16335s0004, Araha.16488s0008, Araha.16498s0001, Araha.16804s0004, Araha.1682s0006, Araha.1705s0004, Araha.17073s0001, Araha.17452s0006, Araha.17573s0003, Araha.17718s0001, Araha.1773s0002, Araha.18658s0007, Araha.1871s0010, Araha.18811s0001, Araha.18811s0002, Araha.1906s0018, Araha.1918s0003, Araha.1947s0004, Araha.1975s0011, Araha.19811s0004, Araha.19845s0006, Araha.19845s0015, Araha.20024s0001, Araha.2004s0006, Araha.21983s0001,
Araha.2210s0015, Araha.22206s0006, Araha.22597s0001, Araha.22943s0004, Araha.2296s0003, Araha.23100s0002, Araha.23363s0006, Araha.2389s0027, Araha.24247s0001, Araha.24306s0001, Araha.24307s0001, Araha.24337s0009, Araha.24378s0002, Araha.25896s0003, Araha.2672s0001, Araha.27097s0002, Araha.2771s0008, Araha.28070s0002, Araha.28244s0001, Araha.29546s0002, Araha.29546s0003, Araha.29831s0004, Araha.30874s0001, Araha.31158s0002, Araha.3179s0002,
Araha.3199s0016, Araha.3362s0049, Araha.3362s0050, Araha.33728s0002, Araha.33992s0003, Araha.3440s0004, Araha.3449s0010, Araha.34586s0001, Araha.3515s0002, Araha.3774s0009, Araha.3811s0001, Araha.38186s0001, Araha.3842s0003, Araha.3974s0012, Araha.4092s0005, Araha.4092s0006, Araha.41031s0004, Araha.4185s0002, Araha.4197s0001, Araha.4197s0002, Araha.4285s0004, Araha.43210s0003, Araha.44099s0001, Araha.4414s0003, Araha.44914s0004,
Araha.4496s0004, Araha.45182s0001, Araha.45194s0003, Araha.4530s0001, Araha.4536s0004, Araha.4571s0002, Araha.4647s0001, Araha.4847s0005, Araha.48848s0001, Araha.4954s0013, Araha.49900s0001, Araha.49920s0001, Araha.5039s0001, Araha.50853s0001, Araha.50900s0001, Araha.51008s0001, Araha.5154s0003, Araha.5635s0002, Araha.5647s0009, Araha.5765s0005, Araha.5854s0006, Araha.5970s0004, Araha.6022s0021, Araha.6052s0010, Araha.61158s0003,
Araha.61158s0004, Araha.6196s0006, Araha.63253s0001, Araha.6581s0001, Araha.6716s0001, Araha.68809s0001, Araha.71655s0001, Araha.7206s0006, Araha.72070s0001, Araha.72613s0001, Araha.7305s0006, Araha.7406s0007, Araha.7528s0002, Araha.7575s0003, Araha.7767s0009, Araha.7791s0001, Araha.7829s0001, Araha.7885s0003, Araha.7888s0002, Araha.8703s0009, Araha.8729s0002, Araha.9089s0006, Araha.9118s0012, Araha.9361s0002, Araha.9369s0002,
Araha.9424s0005, Araha.9424s0006, Araha.9455s0003, Araha.9544s0006, Araha.9743s0001, Araha.9810s0007, Araha.9810s0008, Araha.9852s0005
